Pentose phosphate pathway - Methanobacterium lacus
KEGG pathway mel00030
Organism: Methanobacterium lacus (Prokaryotes > Archaea > Methanobacteriota > Methanobacterium)
Projected from a reference pathway through KEGG orthologs, so not all of it need apply to this organism.
Class: Metabolism > Carbohydrate metabolism

[Pentose phosphate pathway, archaea, fructose-6P => ribose-5P (module M00580, complete in this genome)]
(1) D-Fructose 6-phosphate <=> D-arabino-Hex-3-ulose 6-phosphate. D-arabino-Hex-3-ulose 6-phosphate <=> D-Fructose 6-phosphate (R05339, EC 5.3.1.27). Catalysed by 6-phospho-3-hexuloisomerase: Metbo_2522, Metbo_0617.
(2) D-arabino-Hex-3-ulose 6-phosphate <=> D-Ribulose 5-phosphate. D-Ribulose 5-phosphate + Formaldehyde <=> D-arabino-Hex-3-ulose 6-phosphate (R05338, EC 4.1.2.43). Catalysed by 3-hexulose-6-phosphate synthase: Metbo_2333; bifunctional enzyme Fae/Hps: Metbo_0071.
(3) D-Ribulose 5-phosphate <=> D-Ribose 5-phosphate. D-Ribose 5-phosphate <=> D-Ribulose 5-phosphate (R01056, EC 5.3.1.6). Catalysed by ribose 5-phosphate isomerase A: Metbo_1018.

[Further reactions]
- D-Fructose 1,6-bisphosphate <=> D-Glyceraldehyde 3-phosphate. D-Fructose 1,6-bisphosphate <=> Glycerone phosphate + D-Glyceraldehyde 3-phosphate (R01068, EC 4.1.2.13). Catalysed by fructose 1,6-bisphosphate aldolase/phosphatase: Metbo_0582; fructose-bisphosphate aldolase / 2-amino-3,7-dideoxy-D-threo-hept-6-ulosonate synthase: Metbo_1361.
- D-Ribose 5-phosphate <=> 5-Phospho-alpha-D-ribose 1-diphosphate. ATP + D-Ribose 5-phosphate <=> AMP + 5-Phospho-alpha-D-ribose 1-diphosphate (R01049, EC 2.7.6.1). Catalysed by ribose-phosphate pyrophosphokinase: Metbo_2203.
- D-Fructose 1,6-bisphosphate => D-Fructose 6-phosphate. D-Fructose 1,6-bisphosphate + H2O <=> D-Fructose 6-phosphate + Orthophosphate (R00762, EC 3.1.3.11). Catalysed by fructose 1,6-bisphosphate aldolase/phosphatase: Metbo_0582.
- alpha-D-Ribose 1-phosphate <=> D-Ribose 5-phosphate (R01057, EC 5.4.2.2). Catalysed by phosphomannomutase / phosphoglucomutase: Metbo_2461.
- 2-Deoxy-D-ribose 5-phosphate <=> D-Glyceraldehyde 3-phosphate. 2-Deoxy-D-ribose 5-phosphate <=> D-Glyceraldehyde 3-phosphate + Acetaldehyde (R01066, EC 4.1.2.4). Catalysed by deoxyribose-phosphate aldolase: Metbo_1927.

[Modules complete in this genome]
- PRPP biosynthesis, ribose-5P => PRPP (M00005)
- Pentose phosphate pathway, archaea, fructose-6P => ribose-5P (M00580)
